EMBL GEMs Thiothrix lacustris DSM 21227: Folate biosynthesis
Organism: Thiothrix lacustris DSM 21227
3 reactions and 1 gene.
The model file names no subsystems; reactions are grouped by the subsystem or pathway that their identifiers have in BiGG, VMH, KEGG or MetaCyc, so a group may be only a fragment of its pathway.

1. Dihydroneopterin aldolase (DHNPA_1)
   Dihydroneopterin => Glycolaldehyde + 2 Amino 4 hydroxy 6 hydroxymethyl 7 8 dihydropteridine  (cytosol)

2. Dihydropteroate synthase (DHPS)
   4-Aminobenzoate + 2 Amino 4 hydroxy 6 hydroxymethyl 7 8 dihydropteridine => Dihydropteroate + H2O  (cytosol)
   Genes: WP_028490373.1

3. PABB, EC 2.6.1.85
   Chorismate + Ammonium => 4-amino-4-deoxychorismate + H2O  (cytosol)